MapMan bin: Protein homeostasis > proteolysis > serine-type peptidase activities > S8-class protease (subtilisin) families > protease (SBT2)
Species: Oryza alta
Database: MapMan bin assignment (PLAZA 5.0)
Identifier: 19.4.2.1.2
Parent bin: Protein homeostasis > proteolysis > serine-type peptidase activities > S8-class protease (subtilisin) families

Genes assigned to this bin (5):
GWHGAZTO005259, GWHGAZTO057610, GWHGAZTO089112, GWHGAZTO073510, GWHGAZTO030729
